# Vesicle trafficking > Golgi-ER retrograde trafficking > vesicle tethering

Organism: Solanum tuberosum
Source: MapMan bin assignment (PLAZA 5.0)

Vesicle trafficking > Golgi-ER retrograde trafficking > vesicle tethering > COG tethering complex (9):
- PGSC0003DMG402031089
- LOC102596472 (conserved oligomeric Golgi complex subunit 7)
- LOC102600086 (conserved oligomeric Golgi complex subunit 5)
- PGSC0003DMG400001956
- LOC102588931 (conserved oligomeric Golgi complex subunit 2)
- LOC102589293 (conserved oligomeric Golgi complex subunit 1)
- LOC102605518 (conserved oligomeric Golgi complex subunit 4)
- LOC102579290 (conserved oligomeric Golgi complex subunit 8)
- PGSC0003DMG400026759

Vesicle trafficking > Golgi-ER retrograde trafficking > vesicle tethering > DSL1 tethering complex (3):
LOC102584550, LOC102585888, LOC102586454

Identifier: 22.2.3
Parent bin: Vesicle trafficking > Golgi-ER retrograde trafficking
Child terms with annotated genes: Vesicle trafficking > Golgi-ER retrograde trafficking > vesicle tethering > COG tethering complex (9); Vesicle trafficking > Golgi-ER retrograde trafficking > vesicle tethering > DSL1 tethering complex (3)
